Organism: Homo sapiens

Components:
FOXC1 (Forkhead box protein C1, UniProt Q12948)
INTS11 (Integrator complex subunit 11, UniProt Q5TA45)
INTS3 (Integrator complex subunit 3, UniProt Q68E01)
INTS1 (Integrator complex subunit 1, UniProt Q8N201)
INTS12 (Integrator complex subunit 12, UniProt Q96CB8)
INTS4 (Integrator complex subunit 4, UniProt Q96HW7)
INTS2 (Integrator complex subunit 2, UniProt Q9H0H0)
INTS9 (Integrator complex subunit 9, UniProt Q9NV88)
INTS6 (Integrator complex subunit 6, UniProt Q9UL03)

hu.MAP: huMAP3_09230.1
Evidence: machine learning method evidence used in automatic assertion (ECO:0008004)

Complex: Predicted complex FOXC1-INTS1-INTS11-INTS12 and others
Complex Portal accession: CPX-19818